# Nucleotide metabolism > pyrimidines > de novo biosynthesis > dihydroorotase

Organism: Cenchrus purpureus
Source: MapMan bin assignment (PLAZA 5.0)

Genes assigned to this bin (2):
- GWHGAORA031610
- GWHGAORA044798

Identifier: 6.2.1.3
Parent bin: Nucleotide metabolism > pyrimidines > de novo biosynthesis
